4 hydroxyphenylacetate catabolism in Nioella sediminis JS7 11
Subsystem of EMBL GEMs Nioella sediminis JS7 11, a genome-scale metabolic model of Nioella sediminis JS7 11. It holds 7 reactions and 8 genes.
The model file names no subsystems; reactions are grouped by the subsystem or pathway that their identifiers have in BiGG, VMH, KEGG or MetaCyc, so a group may be only a fragment of its pathway.

reaction | equation | compartment | EC | gene rule | PMID
HPA3MO: 4 hydroxyphenylacetate 3 monooxygenase nadh | H+ + NADH + O2 + 4-Hydroxyphenylacetate → H2O + NAD+ + 3-4-Dihydroxyphenylacetate | cytosol | 1.14.14.9 | WP_083431487.1 | -
DHPDO: 3 4 dihydroxyphenylacetate 2 3 dioxygenase | O2 + 3-4-Dihydroxyphenylacetate → H+ + 2-Hydroxy-5-carboxymethylmuconate-Semialdehyde | cytosol | 1.13.11.15 | WP_071690892.1 | -
CMCMSAD: 4 carboxy 2 hydroxymuconate 6 semialdehyde dehydrogenase | H2O + NAD+ + 2-Hydroxy-5-carboxymethylmuconate-Semialdehyde → 2 H+ + NADH + 5-Carboxymethyl-2-hydroxymuconate | cytosol | 1.2.1.60 | WP_071690893.1 | -
CMHMI: 5 carboxymethyl 2 hydroxymuconate delta isomerase | 5-Carboxymethyl-2-hydroxymuconate → 5-Carboxy-2-oxohept-3-enedioate | cytosol | 5.3.3.10 | WP_071690894.1 | -
OPTCCL: 5 carboxy 2 oxohept 3 enedioate decarboxylation | H+ + 5-Carboxy-2-oxohept-3-enedioate → CO2 + 2-Hydroxyhepta-2-4-dienedioate | cytosol | - | WP_071690136.1 or WP_071692017.1 | -
2HH24DDH: 2hh24dd hydratase | H2O + 2-Hydroxyhepta-2-4-dienedioate → 4-Hydroxy-2-ketopimelate | cytosol | - | WP_071691347.1 | -
4H2KPILY: 4h2kpi Lyase | 4-Hydroxy-2-ketopimelate → Pyruvate + Succinic semialdehyde | cytosol | 4.1.2.52 | WP_071690703.1 | -